Anaplerotic Reactions in Desulfobacterium vacuolatum DSM 3385
Subsystem of EMBL GEMs Desulfobacterium vacuolatum DSM 3385, a genome-scale metabolic model of Desulfobacterium vacuolatum DSM 3385. It holds 5 reactions and 6 genes.
The model file names no subsystems; reactions are grouped by the subsystem or pathway that their identifiers have in BiGG, VMH, KEGG or MetaCyc, so a group may be only a fragment of its pathway.

1. Malic enzyme (NAD), EC 1.1.1.39
   L-Malate + Nicotinamide adenine dinucleotide -> CO2 + Nicotinamide adenine dinucleotide - reduced + Pyruvate  (cytosol)
   Genes: WP_084067215.1 or WP_084067238.1

2. Malic enzyme (NADP), EC 1.1.1.40
   L-Malate + Nicotinamide adenine dinucleotide phosphate -> CO2 + Nicotinamide adenine dinucleotide phosphate - reduced + Pyruvate  (cytosol)
   Genes: WP_084071396.1

3. Inorganic diphosphatase, EC 3.6.1.1
   H2O + Diphosphate -> H+ + 2 Phosphate  (cytosol)
   Genes: WP_084066438.1 or WP_084068223.1

4. Inorganic triphosphatase, EC 3.6.1.25
   H2O + Inorganic triphosphate -> H+ + Phosphate + Diphosphate  (cytosol)
   Genes: WP_084068223.1

5. Phosphoenolpyruvate carboxykinase, EC 4.1.1.49
   ATP + Oxaloacetate -> ADP + CO2 + Phosphoenolpyruvate  (cytosol)
   Genes: WP_084068648.1